Carbohydrate-active enzymes of one genome, by CAZy family (locus or protein name [GenBank protein]).
Glycoside Hydrolases (GH) in 15 proteins; GlycosylTransferases (GT) in 23 proteins; Carbohydrate Esterases (CE) in 3 proteins; Carbohydrate-Binding Modules (CBM) in 4 proteins

GH3 (2): AB1A81_00685 (NagZ) [XCX68976.1]; AB1A81_17890 [XCX68827.1]
GH13 (2): AB1A81_05585 [XCX69929.1]; AB1A81_10435 [XCX67372.1]
GH23 (8): AB1A81_05845 [XCX69980.1]; AB1A81_15690 (MltF) [XCX68401.1]; AB1A81_14885 [XCX68243.1]; AB1A81_12445 [XCX67766.1]; AB1A81_05165 [XCX69846.1]; AB1A81_16400 [XCX68542.1]; AB1A81_02435 [XCX69319.1]; AB1A81_11285 [XCX67538.1]
GH23+CBM50+CBM50+CBM50 (1): AB1A81_05170 [XCX69847.1]
GH171 (1): AB1A81_00710 [XCX68981.1]
GT2 (3): AB1A81_10395 [XCX67364.1]; AB1A81_07940 [XCX70384.1]; AB1A81_07110 [XCX70225.1]
GT4 (3): AB1A81_07735 [XCX70345.1]; AB1A81_03275 [XCX69484.1]; AB1A81_08510 [XCX70491.1]
GT9 (4): AB1A81_10850 [XCX67451.1]; AB1A81_02825 [XCX69395.1]; AB1A81_02820 [XCX69394.1]; AB1A81_06830 [XCX70171.1]
GT17 (1): AB1A81_07615 [XCX70322.1]
GT19 (1): AB1A81_06800 (LpxB) [XCX70165.1]
GT28 (1): AB1A81_14685 (MurG) [XCX68203.1]
GT30 (1): AB1A81_10855 [XCX67452.1]
GT51 (5): AB1A81_00660 (MtgA) [XCX68971.1]; AB1A81_00750 [XCX68989.1]; AB1A81_13070 (MtgA) [XCX67887.1]; AB1A81_01390 (PbpC) [XCX69113.1]; AB1A81_15365 [XCX68337.1]
GT119 (2): AB1A81_11280 (RodA) [XCX67537.1]; AB1A81_14690 (FtsW) [XCX68204.1]
GT121 (1): AB1A81_07625 [XCX70324.1]
GTnc (1): AB1A81_05155 [XCX69844.1]
CE4 (2): AB1A81_02165 [XCX69266.1]; AB1A81_15040 [XCX68273.1]
CE11 (1): AB1A81_11375 (LpxC) [XCX67556.1]
CBM48+GH13 (1): AB1A81_05605 [XCX69933.1]
CBM50 (1): AB1A81_11330 [XCX67547.1]
CBM92 (1): AB1A81_13320 [XCX67936.1]

The entry described above is Bdellovibrio bacteriovorus MHI182.